D-glucarate degradation in Homoserinimonas hongtaonis

Class: Carbohydrate acid metabolism. Proteins placed by automatic annotation (unreviewed entries).

Sub-pathway: 2,5-dioxopentanoate from D-glucarate
Step 2 of 2: 5-dehydro-4-deoxyglucarate dehydratase (EC 4.2.1.41). Genes: kdgD (DF220_10480, A0A2U1T2V8)
  5-dehydro-4-deoxy-D-glucarate + H(+) = 2,5-dioxopentanoate + CO2 + H2O [RHEA:24608]
